EMBL GEMs Arcobacter cibarius LMG 21996: Transport, Inner Membrane
Organism: Arcobacter cibarius LMG 21996
113 reactions and 22 genes.
The model file names no subsystems; reactions are grouped by the subsystem or pathway that their identifiers have in BiGG, VMH, KEGG or MetaCyc, so a group may be only a fragment of its pathway.

- 1,2-Diacyl-sn-glycerol (dihexadec-9-enoyl, n-C16:1) [periplasm] → 1,2-Diacyl-sn-glycerol (dihexadec-9-enoyl, n-C16:1) [cytosol]. 1,2 diacylglycerol transport via flipping (periplasm to cytoplasm, n-C16:1), no gene assigned.
- 2-dodecanoyl-sn-glycerol 3-phosphate [periplasm] → 2-dodecanoyl-sn-glycerol 3-phosphate [cytosol]. 2-Acyl-sn-glycero-3-phosphatidate (n-C12:0) transporter via facilitated diffusion (periplasm), no gene assigned.
- 2-tetradecanoyl-sn-glycerol 3-phosphate [periplasm] → 2-tetradecanoyl-sn-glycerol 3-phosphate [cytosol]. 2-Acyl-sn-glycero-3-phosphatidate (n-C14:0) transporter via facilitated diffusion (periplasm), no gene assigned.
- 2-tetradec-7-enoyl-sn-glycerol 3-phosphate [periplasm] → 2-tetradec-7-enoyl-sn-glycerol 3-phosphate [cytosol]. 2-Acyl-sn-glycero-3-phosphatidate (n-C14:1) transporter via facilitated diffusion (periplasm), no gene assigned.
- 2-hexadecanoyl-sn-glycerol 3-phosphate [periplasm] → 2-hexadecanoyl-sn-glycerol 3-phosphate [cytosol]. 2-Acyl-sn-glycero-3-phosphatidate (n-C16:0) transporter via facilitated diffusion (periplasm), no gene assigned.
- 2-hexadec-9-enoyl-sn-glycerol 3-phosphate [periplasm] → 2-hexadec-9-enoyl-sn-glycerol 3-phosphate [cytosol]. 2-Acyl-sn-glycero-3-phosphatidate (n-C16:1) transporter via facilitated diffusion (periplasm), no gene assigned.
- 2-octadecanoyl-sn-glycerol 3-phosphate [periplasm] → 2-octadecanoyl-sn-glycerol 3-phosphate [cytosol]. 2-Acyl-sn-glycero-3-phosphatidate (n-C18:0) transporter via facilitated diffusion (periplasm), no gene assigned.
- 2-octadec-11-enoyl-sn-glycerol 3-phosphate [periplasm] → 2-octadec-11-enoyl-sn-glycerol 3-phosphate [cytosol]. 2-Acyl-sn-glycero-3-phosphatidate (n-C18:1) transporter via facilitated diffusion (periplasm), no gene assigned.
- 2-Acyl-sn-glycero-3-phosphoethanolamine (n-C12:0) [periplasm] → 2-Acyl-sn-glycero-3-phosphoethanolamine (n-C12:0) [cytosol]. 2-Acyl-sn-glycero-3-phosphoethanolamine (n-C12:0) transporter via facilitated diffusion (periplasm), no gene assigned.
- 2-Acyl-sn-glycero-3-phosphoethanolamine (n-C14:0) [periplasm] → 2-Acyl-sn-glycero-3-phosphoethanolamine (n-C14:0) [cytosol]. 2-Acyl-sn-glycero-3-phosphoethanolamine (n-C14:0) transporter via facilitated diffusion (periplasm), no gene assigned.
- 2-Acyl-sn-glycero-3-phosphoethanolamine (n-C14:1) [periplasm] → 2-Acyl-sn-glycero-3-phosphoethanolamine (n-C14:1) [cytosol]. 2-Acyl-sn-glycero-3-phosphoethanolamine (n-C14:1) transporter via facilitated diffusion (periplasm), no gene assigned.
- 2-Acyl-sn-glycero-3-phosphoethanolamine (n-C16:0) [periplasm] → 2-Acyl-sn-glycero-3-phosphoethanolamine (n-C16:0) [cytosol]. 2-Acyl-sn-glycero-3-phosphoethanolamine (n-C16:0) transporter via facilitated diffusion (periplasm), no gene assigned.
- 2-Acyl-sn-glycero-3-phosphoethanolamine (n-C16:1) [periplasm] → 2-Acyl-sn-glycero-3-phosphoethanolamine (n-C16:1) [cytosol]. 2-Acyl-sn-glycero-3-phosphoethanolamine (n-C16:1) transporter via facilitated diffusion (periplasm), no gene assigned.
- 2-Acyl-sn-glycero-3-phosphoethanolamine (n-C18:0) [periplasm] → 2-Acyl-sn-glycero-3-phosphoethanolamine (n-C18:0) [cytosol]. 2-Acyl-sn-glycero-3-phosphoethanolamine (n-C18:0) transporter via facilitated diffusion (periplasm), no gene assigned.
- 2-Acyl-sn-glycero-3-phosphoethanolamine (n-C18:1) [periplasm] → 2-Acyl-sn-glycero-3-phosphoethanolamine (n-C18:1) [cytosol]. 2-Acyl-sn-glycero-3-phosphoethanolamine (n-C18:1) transporter via facilitated diffusion (periplasm), no gene assigned.
- 2-Acyl-sn-glycero-3-phosphoglycerol (n-C12:0) [periplasm] → 2-Acyl-sn-glycero-3-phosphoglycerol (n-C12:0) [cytosol]. 2-Acyl-sn-glycero-3-phosphoglycerol (n-C12:0) transporter via facilitated diffusion (periplasm), no gene assigned.
- 2-Acyl-sn-glycero-3-phosphoglycerol (n-C14:0) [periplasm] → 2-Acyl-sn-glycero-3-phosphoglycerol (n-C14:0) [cytosol]. 2-Acyl-sn-glycero-3-phosphoglycerol (n-C14:0) transporter via facilitated diffusion (periplasm), no gene assigned.
- 2-Acyl-sn-glycero-3-phosphoglycerol (n-C14:1) [periplasm] → 2-Acyl-sn-glycero-3-phosphoglycerol (n-C14:1) [cytosol]. 2-Acyl-sn-glycero-3-phosphoglycerol (n-C14:1) transporter via facilitated diffusion (periplasm), no gene assigned.
- 2-Acyl-sn-glycero-3-phosphoglycerol (n-C16:0) [periplasm] → 2-Acyl-sn-glycero-3-phosphoglycerol (n-C16:0) [cytosol]. 2-Acyl-sn-glycero-3-phosphoglycerol (n-C16:0) transporter via facilitated diffusion (periplasm), no gene assigned.
- 2-Acyl-sn-glycero-3-phosphoglycerol (n-C16:1) [periplasm] → 2-Acyl-sn-glycero-3-phosphoglycerol (n-C16:1) [cytosol]. 2-Acyl-sn-glycero-3-phosphoglycerol (n-C16:1) transporter via facilitated diffusion (periplasm), no gene assigned.
- 2-Acyl-sn-glycero-3-phosphoglycerol (n-C18:0) [periplasm] → 2-Acyl-sn-glycero-3-phosphoglycerol (n-C18:0) [cytosol]. 2-Acyl-sn-glycero-3-phosphoglycerol (n-C18:0) transporter via facilitated diffusion (periplasm), no gene assigned.
- 2-Acyl-sn-glycero-3-phosphoglycerol (n-C18:1) [periplasm] → 2-Acyl-sn-glycero-3-phosphoglycerol (n-C18:1) [cytosol]. 2-Acyl-sn-glycero-3-phosphoglycerol (n-C18:1) transporter via facilitated diffusion (periplasm), no gene assigned.
- Acetate [periplasm] + H+ [periplasm] ⇌ Acetate [cytosol] + H+ [cytosol]. Acetate reversible transport via proton symport (periplasm), encoded by WP_024774525.1 or WP_024774887.1.
- Acetate [periplasm] + Sodium [periplasm] ⇌ Acetate [cytosol] + Sodium [cytosol]. Na+/Acetate symport (periplasm), encoded by WP_024774881.1 or WP_024774887.1.
- Adenosine [periplasm] + H+ [periplasm] ⇌ Adenosine [cytosol] + H+ [cytosol]. Adenosine transport in via proton symport (periplasm), no gene assigned.
- ATP [cytosol] + H2O [cytosol] + D-Alanyl-D-alanine [periplasm] → ADP [cytosol] + D-Alanyl-D-alanine [cytosol] + H+ [cytosol] + Phosphate [cytosol]. D-alanyl-D-alanine (DalaDala) transport via ABC system (periplasm), no gene assigned.
- Arsenite [cytosol] + ATP [cytosol] + H2O [cytosol] → ADP [cytosol] + H+ [cytosol] + Phosphate [cytosol] + Arsenite [periplasm]. Arsenite efflux via ATP hydrolysis (periplasm) (EC 3.6.3.16), encoded by WP_024774519.1.
- H+ [periplasm] + Arsenate [periplasm] ⇌ Arsenate [cytosol] + H+ [cytosol]. Arsenate reversible transport via symport (periplasm), no gene assigned.
- L-Aspartate [periplasm] + 2 H+ [periplasm] → L-Aspartate [cytosol] + 2 H+ [cytosol]. Aspartate transport via proton symport (2 H) (periplasm), encoded by WP_024774525.1.
- ATP [cytosol] + H2O [cytosol] + Butanesulfonate [periplasm] → ADP [cytosol] + Butanesulfonate [cytosol] + H+ [cytosol] + Phosphate [cytosol]. Butanesulfonate transport via ABC system (periplasm), encoded by WP_024776235.1 and WP_034218877.1 and WP_034218879.1.
- Butyrate (n-C4:0) [periplasm] + H+ [periplasm] ⇌ Butyrate (n-C4:0) [cytosol] + H+ [cytosol]. Butyrate transport via proton symport, reversible (periplasm), encoded by WP_024774887.1.
- Butyrate (n-C4:0) [periplasm] + Sodium [periplasm] → Butyrate (n-C4:0) [cytosol] + Sodium [cytosol]. Butyrate transport via sodium symport (periplasm), encoded by WP_024774887.1.
- H+ [periplasm] + Benzoate [periplasm] → H+ [cytosol] + Benzoate [cytosol]. Benzoate transport in via proton symport (periplasm), encoded by WP_024774525.1.
- Catechol [periplasm] ⇌ Catechol [cytosol]. Catechol transport via diffusion   periplasm, no gene assigned.
- CO2 [periplasm] ⇌ CO2 [cytosol]. CO2 transporter via diffusion (periplasm), spontaneous (no gene).
- D-Alanine [periplasm] + H+ [periplasm] → D-Alanine [cytosol] + H+ [cytosol]. D-alanine transport in via proton symport (periplasm), no gene assigned.
- H+ [periplasm] + D Arabinose [cytosol] → H+ [cytosol] + D Arabinose [periplasm]. D-arabinose transport via proton antiport (periplasm), encoded by WP_024775545.1.
- ATP [cytosol] + H2O [cytosol] + Ethanesulfonate [periplasm] → ADP [cytosol] + Ethanesulfonate [cytosol] + H+ [cytosol] + Phosphate [cytosol]. Ethanesulfonate transport via ABC system (periplasm), encoded by (WP_024776235.1 and WP_034218877.1 and WP_034218879.1) or (WP_024776243.1 and WP_024776244.1 and WP_024776246.1).
- Ethanol [periplasm] ⇌ Ethanol [cytosol]. Ethanol reversible transport via diffusion (periplasm), spontaneous (no gene).
- ATP [cytosol] + Enterochelin [cytosol] + H2O [cytosol] → ADP [cytosol] + H+ [cytosol] + Phosphate [cytosol] + Enterochelin [periplasm]. Enterochelin transport2 via ABC system periplasm, encoded by WP_024774377.1.
- Fumarate [periplasm] + 2 H+ [periplasm] → Fumarate [cytosol] + 2 H+ [cytosol]. Fumarate transport via proton symport (2 H) (periplasm), encoded by WP_024774525.1.
- D-Glucuronate [periplasm] + H+ [periplasm] ⇌ D-Glucuronate [cytosol] + H+ [cytosol]. D-glucuronate transport via proton symport, reversible (periplasm), no gene assigned.
- Glycolate [periplasm] + H+ [periplasm] ⇌ Glycolate [cytosol] + H+ [cytosol]. Glycolate transport via proton symport, reversible (periplasm), no gene assigned.
- Glycolate [periplasm] + Sodium [periplasm] → Glycolate [cytosol] + Sodium [cytosol]. Glycolate transport via sodium symport (periplasm), encoded by WP_024774881.1.
- Glycerol [cytosol] ⇌ Glycerol [periplasm]. Glycerol transport via channel (periplasm), spontaneous (no gene).
- Guanine [periplasm] ⇌ Guanine [cytosol]. Guanine transport via diffusion (periplasm), no gene assigned.
- H2O [periplasm] ⇌ H2O [cytosol]. H2O transport via diffusion (periplasm), encoded by WP_024775392.1 (can also be spontaneous).
- H2 [periplasm] ⇌ H2 [cytosol]. Hydrogen transport diffusion (periplasm), spontaneous (no gene).
- H+ [periplasm] + Hexanoate (n-C6:0) [periplasm] ⇌ H+ [cytosol] + Hexanoate (n-C6:0) [cytosol]. Hexanoate transport via proton symport, reversible (periplasm), no gene assigned.
- Hypoxanthine [periplasm] ⇌ Hypoxanthine [cytosol]. Hypoxanthine transport (periplasm), no gene assigned.
- H+ [periplasm] + L-Isoleucine [periplasm] ⇌ H+ [cytosol] + L-Isoleucine [cytosol]. L-isoleucine reversible transport via proton symport (periplasm), no gene assigned.
- H+ [periplasm] + Inosine [periplasm] ⇌ H+ [cytosol] + Inosine [cytosol]. Inosine transport in via proton symport (periplasm), no gene assigned.
- ATP [cytosol] + H2O [cytosol] + Isethionic acid [periplasm] → ADP [cytosol] + H+ [cytosol] + Isethionic acid [cytosol] + Phosphate [cytosol]. Isethionate transport via ABC system (periplasm), encoded by (WP_024776235.1 and WP_034218877.1 and WP_034218879.1) or (WP_024776243.1 and WP_024776244.1 and WP_024776246.1).
- ATP [cytosol] + H2O [cytosol] + KDO(2)-lipid IV(A) [cytosol] → ADP [cytosol] + H+ [cytosol] + Phosphate [cytosol] + KDO(2)-lipid IV(A) [periplasm]. KDO(2)-lipid IV A transport via ABC system (periplasm), encoded by WP_024776125.1 or WP_024776201.1.
- L-alanine-L-glutamate [periplasm] + H+ [periplasm] → L-alanine-L-glutamate [cytosol] + H+ [cytosol]. L-alanyl-L-glutamate transport in via proton symport (periplasm), no gene assigned.
- H+ [periplasm] + L-Leucine [periplasm] ⇌ H+ [cytosol] + L-Leucine [cytosol]. L-leucine reversible transport via proton symport (periplasm), no gene assigned.
- 2 H+ [periplasm] + L-Malate [periplasm] → 2 H+ [cytosol] + L-Malate [cytosol]. Malate transport via proton symport (2 H) (periplasm), encoded by WP_024774525.1.
- Methanol [periplasm] ⇌ Methanol [cytosol]. Methanol reversible transport via diffusion (periplasm), spontaneous (no gene).
- ATP [cytosol] + H2O [cytosol] + Methanesulfonate [periplasm] → ADP [cytosol] + H+ [cytosol] + Methanesulfonate [cytosol] + Phosphate [cytosol]. Methanesulfonate transport via ABC system (periplasm), encoded by (WP_024776235.1 and WP_034218877.1 and WP_034218879.1) or (WP_024776243.1 and WP_024776244.1 and WP_024776246.1).
- 2 H+ [periplasm] + Oxaloacetate [periplasm] → 2 H+ [cytosol] + Oxaloacetate [cytosol]. Oxaloacetate transport via proton symport 2 H  periplasm, encoded by WP_024774525.1.
- 2 H+ [periplasm] + Orotate [periplasm] → 2 H+ [cytosol] + Orotate [cytosol]. Orotate transport via proton symport (2 H) (periplasm), encoded by WP_024774525.1.
- Formate [cytosol] + Oxalate [periplasm] ⇌ Oxalate [cytosol] + Formate [periplasm]. Oxalate:Formate antiporter (periplasm), no gene assigned.
- ATP [cytosol] + H2O [cytosol] + 1,2-didodecanoyl-sn-glycerol 3-phosphate [cytosol] → ADP [cytosol] + H+ [cytosol] + Phosphate [cytosol] + 1,2-didodecanoyl-sn-glycerol 3-phosphate [periplasm]. Phosphatidate transport via ABC system (n-C12:0, periplasm), encoded by WP_024776125.1 or WP_024776201.1.
- ATP [cytosol] + H2O [cytosol] + 1,2-ditetradecanoyl-sn-glycerol 3-phosphate [cytosol] → ADP [cytosol] + H+ [cytosol] + Phosphate [cytosol] + 1,2-ditetradecanoyl-sn-glycerol 3-phosphate [periplasm]. Phosphatidate transport via ABC system (n-C14:0, periplasm), encoded by WP_024776125.1 or WP_024776201.1.
- ATP [cytosol] + H2O [cytosol] + 1,2-ditetradec-7-enoyl-sn-glycerol 3-phosphate [cytosol] → ADP [cytosol] + H+ [cytosol] + Phosphate [cytosol] + 1,2-ditetradec-7-enoyl-sn-glycerol 3-phosphate [periplasm]. Phosphatidate transport via ABC system (n-C14:1, periplasm), encoded by WP_024776125.1 or WP_024776201.1.
- ATP [cytosol] + H2O [cytosol] + 1,2-dihexadecanoyl-sn-glycerol 3-phosphate [cytosol] → ADP [cytosol] + H+ [cytosol] + Phosphate [cytosol] + 1,2-dihexadecanoyl-sn-glycerol 3-phosphate [periplasm]. Phosphatidate transport via ABC system (n-C16:0, periplasm), encoded by WP_024776125.1 or WP_024776201.1.
- ATP [cytosol] + H2O [cytosol] + 1,2-dihexadec-9-enoyl-sn-glycerol 3-phosphate [cytosol] → ADP [cytosol] + H+ [cytosol] + Phosphate [cytosol] + 1,2-dihexadec-9-enoyl-sn-glycerol 3-phosphate [periplasm]. Phosphatidate transport via ABC system (n-C16:1, periplasm), encoded by WP_024776125.1 or WP_024776201.1.
- ATP [cytosol] + H2O [cytosol] + 1,2-dioctadecanoyl-sn-glycerol 3-phosphate [cytosol] → ADP [cytosol] + H+ [cytosol] + Phosphate [cytosol] + 1,2-dioctadecanoyl-sn-glycerol 3-phosphate [periplasm]. Phosphatidate transport via ABC system (n-C18:0, periplasm), encoded by WP_024776125.1 or WP_024776201.1.
- ATP [cytosol] + H2O [cytosol] + 1,2-dioctadec-11-enoyl-sn-glycerol 3-phosphate [cytosol] → ADP [cytosol] + H+ [cytosol] + Phosphate [cytosol] + 1,2-dioctadec-11-enoyl-sn-glycerol 3-phosphate [periplasm]. Phosphatidate transport via ABC system (n-C18:1, periplasm), encoded by WP_024776125.1 or WP_024776201.1.
- Sodium [periplasm] + Phenylacetic acid [periplasm] ⇌ Sodium [cytosol] + Phenylacetic acid [cytosol]. Phenylacetic acid transport via sodium symport MSF, encoded by WP_024774881.1.
- ATP [cytosol] + H2O [cytosol] + Phosphatidylethanolamine (didodecanoyl, n-C12:0) [cytosol] → ADP [cytosol] + H+ [cytosol] + Phosphate [cytosol] + Phosphatidylethanolamine (didodecanoyl, n-C12:0) [periplasm]. Phosphatidylethanolamine transport via ABC system (n-C12:0, periplasm), encoded by WP_024776125.1 or WP_024776201.1.
- ATP [cytosol] + H2O [cytosol] + Phosphatidylethanolamine (ditetradecanoyl, n-C14:0) [cytosol] → ADP [cytosol] + H+ [cytosol] + Phosphate [cytosol] + Phosphatidylethanolamine (ditetradecanoyl, n-C14:0) [periplasm]. Phosphatidylethanolamine transport via ABC system (n-C14:0, periplasm), encoded by WP_024776125.1 or WP_024776201.1.
- ATP [cytosol] + H2O [cytosol] + Phosphatidylethanolamine (ditetradec-7-enoyl, n-C14:1) [cytosol] → ADP [cytosol] + H+ [cytosol] + Phosphate [cytosol] + Phosphatidylethanolamine (ditetradec-7-enoyl, n-C14:1) [periplasm]. Phosphatidylethanolamine transport via ABC system (n-C14:1, periplasm), encoded by WP_024776125.1 or WP_024776201.1.
- ATP [cytosol] + H2O [cytosol] + Phosphatidylethanolamine (dihexadecanoyl, n-C16:0) [cytosol] → ADP [cytosol] + H+ [cytosol] + Phosphate [cytosol] + Phosphatidylethanolamine (dihexadecanoyl, n-C16:0) [periplasm]. Phosphatidylethanolamine transport via ABC system (n-C16:0, periplasm), encoded by WP_024776125.1 or WP_024776201.1.
- ATP [cytosol] + H2O [cytosol] + Phosphatidylethanolamine (dihexadec-9enoyl, n-C16:1) [cytosol] → ADP [cytosol] + H+ [cytosol] + Phosphate [cytosol] + Phosphatidylethanolamine (dihexadec-9enoyl, n-C16:1) [periplasm]. Phosphatidylethanolamine transport via ABC system (n-C16:1, periplasm), encoded by WP_024776125.1 or WP_024776201.1.
- ATP [cytosol] + H2O [cytosol] + Phosphatidylethanolamine (dioctadecanoyl, n-C18:0) [cytosol] → ADP [cytosol] + H+ [cytosol] + Phosphate [cytosol] + Phosphatidylethanolamine (dioctadecanoyl, n-C18:0) [periplasm]. Phosphatidylethanolamine transport via ABC system (n-C18:0, periplasm), encoded by WP_024776125.1 or WP_024776201.1.
- ATP [cytosol] + H2O [cytosol] + Phosphatidylethanolamine (dioctadec-11-enoyl, n-C18:1) [cytosol] → ADP [cytosol] + H+ [cytosol] + Phosphate [cytosol] + Phosphatidylethanolamine (dioctadec-11-enoyl, n-C18:1) [periplasm]. Phosphatidylethanolamine transport via ABC system (n-C18:1, periplasm), encoded by WP_024776125.1 or WP_024776201.1.
- ATP [cytosol] + H2O [cytosol] + Phosphatidylglycerol (didodecanoyl, n-C12:0) [cytosol] → ADP [cytosol] + H+ [cytosol] + Phosphate [cytosol] + Phosphatidylglycerol (didodecanoyl, n-C12:0) [periplasm]. Phosphatidylglycerol transport via ABC system (n-C12:0, periplasm), encoded by WP_024776125.1 or WP_024776201.1.
- ATP [cytosol] + H2O [cytosol] + Phosphatidylglycerol (ditetradecanoyl, n-C14:0) [cytosol] → ADP [cytosol] + H+ [cytosol] + Phosphate [cytosol] + Phosphatidylglycerol (ditetradecanoyl, n-C14:0) [periplasm]. Phosphatidylglycerol transport via ABC system (n-C14:0, periplasm), encoded by WP_024776125.1 or WP_024776201.1.
- ATP [cytosol] + H2O [cytosol] + Phosphatidylglycerol (ditetradec-7-enoyl, n-C14:1) [cytosol] → ADP [cytosol] + H+ [cytosol] + Phosphate [cytosol] + Phosphatidylglycerol (ditetradec-7-enoyl, n-C14:1) [periplasm]. Phosphatidylglycerol transport via ABC system (n-C14:1, periplasm), encoded by WP_024776125.1 or WP_024776201.1.
- ATP [cytosol] + H2O [cytosol] + Phosphatidylglycerol (dihexadecanoyl, n-C16:0) [cytosol] → ADP [cytosol] + H+ [cytosol] + Phosphate [cytosol] + Phosphatidylglycerol (dihexadecanoyl, n-C16:0) [periplasm]. Phosphatidylglycerol transport via ABC system (n-C16:0, periplasm), encoded by WP_024776125.1 or WP_024776201.1.
- ATP [cytosol] + H2O [cytosol] + Phosphatidylglycerol (dihexadec-9-enoyl, n-C16:1) [cytosol] → ADP [cytosol] + H+ [cytosol] + Phosphate [cytosol] + Phosphatidylglycerol (dihexadec-9-enoyl, n-C16:1) [periplasm]. Phosphatidylglycerol transport via ABC system (n-C16:1, periplasm), encoded by WP_024776125.1 or WP_024776201.1.
- ATP [cytosol] + H2O [cytosol] + Phosphatidylglycerol (dioctadecanoyl, n-C18:0) [cytosol] → ADP [cytosol] + H+ [cytosol] + Phosphate [cytosol] + Phosphatidylglycerol (dioctadecanoyl, n-C18:0) [periplasm]. Phosphatidylglycerol transport via ABC system (n-C18:0, periplasm), encoded by WP_024776125.1 or WP_024776201.1.
- ATP [cytosol] + H2O [cytosol] + Phosphatidylglycerol (dioctadec-11-enoyl, n-C18:1) [cytosol] → ADP [cytosol] + H+ [cytosol] + Phosphate [cytosol] + Phosphatidylglycerol (dioctadec-11-enoyl, n-C18:1) [periplasm]. Phosphatidylglycerol transport via ABC system (n-C18:1, periplasm), encoded by WP_024776125.1 or WP_024776201.1.
- ATP [cytosol] + H2O [cytosol] + Phosphatidylglycerophosphate (didodecanoyl, n-C12:0) [cytosol] → ADP [cytosol] + H+ [cytosol] + Phosphate [cytosol] + Phosphatidylglycerophosphate (didodecanoyl, n-C12:0) [periplasm]. Phosphatidylglycerophosphate transport via ABC system (n-C12:0, periplasm), encoded by WP_024776125.1 or WP_024776201.1.
- ATP [cytosol] + H2O [cytosol] + Phosphatidylglycerophosphate (ditetradecanoyl, n-C14:0) [cytosol] → ADP [cytosol] + H+ [cytosol] + Phosphate [cytosol] + Phosphatidylglycerophosphate (ditetradecanoyl, n-C14:0) [periplasm]. Phosphatidylglycerophosphate transport via ABC system (n-C14:0, periplasm), encoded by WP_024776125.1 or WP_024776201.1.
- ATP [cytosol] + H2O [cytosol] + Phosphatidylglycerophosphate (dioctadecanoyl, n-C18:0) [cytosol] → ADP [cytosol] + H+ [cytosol] + Phosphate [cytosol] + Phosphatidylglycerophosphate (dioctadecanoyl, n-C18:0) [periplasm]. Phosphatidylglycerophosphate transport via ABC system (n-C18:0, periplasm), encoded by WP_024776125.1 or WP_024776201.1.
- ATP [cytosol] + H2O [cytosol] + Phosphatidylglycerophosphate (dioctadec-11-enoyl, n-C18:1) [cytosol] → ADP [cytosol] + H+ [cytosol] + Phosphate [cytosol] + Phosphatidylglycerophosphate (dioctadec-11-enoyl, n-C18:1) [periplasm]. Phosphatidylglycerophosphate transport via ABC system (n-C18:1, periplasm), encoded by WP_024776125.1 or WP_024776201.1.
- ATP [cytosol] + H2O [cytosol] + Protoheme [cytosol] → ADP [cytosol] + H+ [cytosol] + Phosphate [cytosol] + Protoheme [periplasm]. Protoheme transport via ABC system (periplasm) (EC 3.6.3.41), encoded by WP_024774545.1 and WP_024774704.1 and WP_024774705.1.
- H+ [periplasm] + Propionate (n-C3:0) [periplasm] → H+ [cytosol] + Propionate (n-C3:0) [cytosol]. H+/Propionate symporter (periplasm), encoded by WP_024774887.1.
- Sodium [periplasm] + Propionate (n-C3:0) [periplasm] → Sodium [cytosol] + Propionate (n-C3:0) [cytosol]. Na+/Propionate symporter (periplasm), encoded by WP_024774887.1.
- ATP [cytosol] + H2O [cytosol] + Putrescine [periplasm] → ADP [cytosol] + H+ [cytosol] + Phosphate [cytosol] + Putrescine [cytosol]. Putrescine transport via ABC system (periplasm) (EC 3.6.3.31), encoded by WP_024775714.1.
- P-methyltoluene [periplasm] ⇌ P-methyltoluene [cytosol]. P XYLtpp, no gene assigned.
- H+ [periplasm] + Pyruvate [periplasm] ⇌ H+ [cytosol] + Pyruvate [cytosol]. Pyruvate reversible transport via proton symport (periplasm), encoded by WP_024774887.1.
- Sodium [periplasm] + Pyruvate [periplasm] → Sodium [cytosol] + Pyruvate [cytosol]. Pyruvate transport via sodium symport, encoded by WP_024774887.1.
- ATP [cytosol] + H2O [cytosol] + Salmochelin-S4 [cytosol] → ADP [cytosol] + H+ [cytosol] + Phosphate [cytosol] + Salmochelin-S4 [periplasm]. Salmochelin S4 transport via ABC system periplasm, encoded by WP_024774377.1.
- Salmochelin-SX [periplasm] ⇌ Salmochelin-SX [cytosol]. Salmochelin SX facilitated transport periplasm, no gene assigned.
- ATP [cytosol] + H2O [cytosol] + Sulfoacetate [periplasm] → ADP [cytosol] + H+ [cytosol] + Phosphate [cytosol] + Sulfoacetate [cytosol]. Sulfoacetate transport via ABC system (periplasm), encoded by WP_024776235.1 and WP_034218877.1 and WP_034218879.1.
- ATP [cytosol] + H2O [cytosol] + Taurine [periplasm] → ADP [cytosol] + H+ [cytosol] + Phosphate [cytosol] + Taurine [cytosol]. Taurine transport via ABC system (periplasm) (EC 3.6.3.36), encoded by (WP_024776235.1 and WP_034218877.1 and WP_034218879.1) or (WP_024776243.1 and WP_024776244.1 and WP_024776246.1).
- Toluene [periplasm] ⇌ Toluene [cytosol]. Toluene transport via diffusion, no gene assigned.
- H+ [periplasm] + 4-Hydroxybenzoate [periplasm] ⇌ 4-Hydroxybenzoate [cytosol] + H+ [cytosol]. UHBZ1t LPAREN pp RPAREN, no gene assigned.
- H+ [periplasm] + Uridine [periplasm] ⇌ H+ [cytosol] + Uridine [cytosol]. Uridine transport in via proton symport (periplasm), no gene assigned.
- H+ [periplasm] + L-Valine [periplasm] ⇌ H+ [cytosol] + L-Valine [cytosol]. L-valine reversible transport via proton symport (periplasm), no gene assigned.
- L-Arabinose [periplasm] + H+ [periplasm] ⇌ L-Arabinose [cytosol] + H+ [cytosol]. L-arabinose transport via proton symport (periplasm), no gene assigned.
- L-Arabinose [cytosol] + H+ [periplasm] → H+ [cytosol] + L-Arabinose [periplasm]. L-arabinose transport via proton antiport (periplasm), encoded by WP_024775545.1.
- H+ [cytosol] + Indole [cytosol] → H+ [periplasm] + Indole [periplasm]. Indole transport via proton symport, irreversible (periplasm), encoded by WP_024775744.1 or (WP_024775744.1 and WP_024775745.1) or (WP_024774378.1 and WP_024775744.1 and WP_024775745.1).
- H+ [periplasm] + Indole [periplasm] ⇌ H+ [cytosol] + Indole [cytosol]. Indole transport via proton symport, reversible (periplasm), no gene assigned.
- Lactose [cytosol] + H+ [periplasm] → H+ [cytosol] + Lactose [periplasm]. Lactose transport via proton aniport (periplasm), encoded by WP_024775545.1.
- H+ [periplasm] + Lactose [periplasm] ⇌ H+ [cytosol] + Lactose [cytosol]. Lactose transport via proton symport (periplasm), no gene assigned.
- H+ [periplasm] + Melibiose [periplasm] → H+ [cytosol] + Melibiose [cytosol]. Melibiose transport in via symport (periplasm), no gene assigned.
- Melibiose [cytosol] + H+ [periplasm] → H+ [cytosol] + Melibiose [periplasm]. Melibiose transport in via antiport (periplasm), encoded by WP_024775545.1.
- 2 H+ [periplasm] + Succinate [periplasm] → 2 H+ [cytosol] + Succinate [cytosol]. Succinate transport via proton symport (2 H) (periplasm), encoded by WP_024774525.1.
- Succinate [cytosol] + H+ [periplasm] → H+ [cytosol] + Succinate [periplasm]. Succinate transport out via proton antiport (periplasm), no gene assigned.